Valine, leucine and isoleucine degradation - Enterococcus devriesei
KEGG pathway ede00280
Organism: Enterococcus devriesei (Prokaryotes > Bacteria > Bacilli > Enterococcus)
Projected from a reference pathway through KEGG orthologs, so not all of it need apply to this organism.
Only part of this genome's gene assignments is listed here.
Class: Metabolism > Amino acid metabolism

## Reactions
- L-Leucine <=> 4-Methyl-2-oxopentanoate. L-Leucine + 2-Oxoglutarate <=> 4-Methyl-2-oxopentanoate + L-Glutamate (R01090, EC 2.6.1.42). Catalysed by branched-chain amino acid aminotransferase: AAEO79_06385.
- Enzyme N6-(dihydrolipoyl)lysine => Enzyme N6-(lipoyl)lysine. Enzyme N6-(dihydrolipoyl)lysine + NAD+ <=> Enzyme N6-(lipoyl)lysine + NADH + H+ (R07618, EC 1.8.1.4). Catalysed by dihydrolipoyl dehydrogenase: lpdA (AAEO79_00335), lpdA (AAEO79_07065).
- Acetyl-CoA + Acetoacetyl-CoA => (S)-3-Hydroxy-3-methylglutaryl-CoA. (S)-3-Hydroxy-3-methylglutaryl-CoA + CoA <=> Acetyl-CoA + H2O + Acetoacetyl-CoA (R01978, EC 2.3.3.10). Catalysed by hydroxymethylglutaryl-CoA synthase: AAEO79_04110.
- L-Valine <=> 3-Methyl-2-oxobutanoic acid. L-Valine + 2-Oxoglutarate <=> 3-Methyl-2-oxobutanoic acid + L-Glutamate (R01214, EC 2.6.1.42). Catalysed by branched-chain amino acid aminotransferase: AAEO79_06385.
- L-Isoleucine <=> (S)-3-Methyl-2-oxopentanoic acid. L-Isoleucine + 2-Oxoglutarate <=> (S)-3-Methyl-2-oxopentanoic acid + L-Glutamate (R02199, EC 2.6.1.42). Catalysed by branched-chain amino acid aminotransferase: AAEO79_06385.
